Organism: Homo sapiens

Predicted complexes listed under this subunit:
1. SETX, [this subunit] [hu.MAP3]
2. PPIL3, [this subunit] [hu.MAP3]
3. GADD45A, [this subunit] [hu.MAP3]
4. GADD45G, [this subunit] [hu.MAP3]
5. GADD45G, DUSP4, [this subunit] [hu.MAP3]
6. GADD45B, [this subunit] [hu.MAP2, hu.MAP3]
7. GADD45B, GADD45A, [this subunit] [hu.MAP3]
8. GADD45G, PTMA, PPIL3, [this subunit] [hu.MAP3]

Subunit: MAP3K4